Organism: Dysosmobacter welbionis J115, genome GCF_005121165.3 (Clostridia); 4 of 12 orthologous groups of one pathway present.

- CpaB, Flp/Tad pilus assembly protein CpaB/RcpC (COG3745): EIO64_RS02320 (WP_055244980.1, 281 aa)
- CpaF, Flp/Tad pilus assembly ATPase CpaF/TadA (COG4962): EIO64_RS02310 (WP_021631406.1, 508 aa)
- TadB, Flp/Tad pilus assembly platform protein TadB (COG4965): EIO64_RS02305 (WP_006874014.1, 309 aa)
- TadC, Flp/Tad pilus assembly platform protein TadC (COG2064): EIO64_RS02295 (WP_006874012.1, 290 aa)
Not found in this genome: CpaA (COG4960), CpaC (COG4964), CpaE (COG4963), Flp (COG3847), RcpB (COG6008), TadD (COG5010), TadE (COG4961), TadF (COG6007)

Pathway or system: Flp/Tad pili.
